Transport, Outer Membrane in Pseudomonas borbori DSM 17834
Subsystem of EMBL GEMs Pseudomonas borbori DSM 17834, a genome-scale metabolic model of Pseudomonas borbori DSM 17834. It holds 23 reactions and 13 genes.
The model file names no subsystems; reactions are grouped by the subsystem or pathway that their identifiers have in BiGG, VMH, KEGG or MetaCyc, so a group may be only a fragment of its pathway.

reaction | equation | compartment | EC | gene rule | PMID
14GLUCANtexi: 1,4-alpha-D-glucan transport via diffusion (extracellular to periplasm) irreversible | 1,4-alpha-D-glucan [extracellular space] => 1,4-alpha-D-glucan [periplasm] | several | 2.4.1.161 | WP_090499110.1 | -
2DHGLCNtex: Ketogluconate transport via diffusion  extracellular to periplasm | 2-Dehydro-D-gluconate [extracellular space] <=> 2-Dehydro-D-gluconate [periplasm] | several | - | - | -
4HBALDtex: 4-hydroxybenzaldehyde transport via diffusion (extracellular to periplasm) | 4-Hydroxybenzaldehyde [extracellular space] <=> 4-Hydroxybenzaldehyde [periplasm] | several | - | WP_090497256.1 or WP_090498638.1 | -
ASO4tex: Arsenate transporter (extracellular to periplasm) | Arsenate [extracellular space] <=> Arsenate [periplasm] | several | - | WP_090497256.1 or WP_090498638.1 | -
BTOHtex: Butanol transport via diffusion (extracellular to periplasm) | Butanol [extracellular space] <=> Butanol [periplasm] | several | - | WP_090497256.1 or WP_090498638.1 | -
BZtex: Benzoate transport via diffusion (extracellular to periplasm) | Benzoate [extracellular space] <=> Benzoate [periplasm] | several | - | WP_090497256.1 or WP_090498638.1 or WP_090504729.1 | -
CHOLS_ex: CHOLS LPAREN ex RPAREN | Choline sulfate [extracellular space] <=> Choline sulfate [periplasm] | several | - | WP_090497679.1 | -
FEENTERtonex: Fe-enterobactin transport via ton system (extracellular) | Fe-enterobactin [extracellular space] + H+ [periplasm] => H+ [cytosol] + Fe-enterobactin [periplasm] | several | - | WP_090497610.1 and WP_090497612.1 and WP_090503934.1 | -
GUAtex: Guanine transport via diffusion (extracellular to periplasm) | Guanine [extracellular space] <=> Guanine [periplasm] | several | - | WP_090497256.1 or WP_090498638.1 | -
IBTtex: Isobutyrate transport via diffusion (extracellular to periplasm) | Isobutyrate [extracellular space] <=> Isobutyrate [periplasm] | several | - | WP_090497256.1 or WP_090498638.1 | -
K2L4Atex: KDO(2)-lipid IV A transport via vector (periplasm to extracellular) | KDO(2)-lipid IV(A) [periplasm] => KDO(2)-lipid IV(A) [extracellular space] | several | - | - | -
MALTHXtexi: Maltohexaose transport via diffusion (extracellular to periplasm) irreversible | Maltohexaose [extracellular space] => Maltohexaose [periplasm] | several | - | WP_090499110.1 | -
MALTPTtexi: MaltopentaoseMaltotriose transport via diffusion (extracellular to periplasm) irreversible | Maltopentaose [extracellular space] => Maltopentaose [periplasm] | several | - | WP_090499110.1 | -
MALTtexi: MaltoseMaltotriose transport via diffusion (extracellular to periplasm) irreversible | Maltose [extracellular space] => Maltose [periplasm] | several | - | WP_090499110.1 | -
MALTTRtexi: Maltotriose transport via diffusion (extracellular to periplasm) irreversible | Maltotriose [extracellular space] => Maltotriose [periplasm] | several | - | WP_090499110.1 | -
MALTTTRtexi: MaltotetraoseMaltotriose transport via diffusion (extracellular to periplasm) irreversible | Maltotetraose [extracellular space] => Maltotetraose [periplasm] | several | - | WP_090499110.1 | -
OXFOtex: Oxalate:Formate antiporter (extracellular to periplasm) | Oxalate [extracellular space] <=> Oxalate [periplasm] | several | - | WP_090497256.1 or WP_090498638.1 | -
PPOHtex: Propanol transport via diffusion (extracellular to periplasm) | 1-Propanol [extracellular space] <=> 1-Propanol [periplasm] | several | - | WP_090497256.1 or WP_090498638.1 | -
TOLtex: Toluene  outer membrane porin transport | Toluene [extracellular space] <=> Toluene [periplasm] | several | - | WP_090497256.1 or WP_090498638.1 | -
NOVBCNtex: Novobiocin transport via diffusion (extracellular to periplasm) | Novobiocin [extracellular space] <=> Novobiocin [periplasm] | several | - | none (spontaneous) | -
NOVBCNtpp: Novobiocin transport via TolC system | H+ [periplasm] + Novobiocin [periplasm] => H+ [cytosol] + Novobiocin [extracellular space] | several | - | (WP_090501519.1 and WP_090502181.1 and WP_090504959.1) or (WP_090501519.1 and WP_090504959.1 and WP_090504961.1) or (WP_090502181.1 and WP_090503145.1 and WP_090504959.1) | -
RFAMPtex: Rifampin transport via diffusion (extracellular to periplasm) | Rifampin [extracellular space] <=> Rifampin [periplasm] | several | - | none (spontaneous) | -
RFAMPtpp: Rifampin transport via TolC system | H+ [periplasm] + Rifampin [periplasm] => H+ [cytosol] + Rifampin [extracellular space] | several | - | (WP_090501519.1 and WP_090502181.1 and WP_090504959.1) or (WP_090501519.1 and WP_090504959.1 and WP_090504961.1) or (WP_090502181.1 and WP_090503145.1 and WP_090504959.1) | -